One subsystem of EMBL GEMs Microbacterium oxydans BEL4b, a genome-scale metabolic model of Microbacterium oxydans BEL4b: 3 reactions and 4 genes.
The model file names no subsystems; reactions are grouped by the subsystem or pathway that their identifiers have in BiGG, VMH, KEGG or MetaCyc, so a group may be only a fragment of its pathway.

reaction | equation | compartment | EC | gene rule | PMID
L-alanine dehydrogenase | L-Alanine + H2O + NAD+ => H+ + NADH + Ammonium + Pyruvate | cytosol | 1.4.1.1 | WP_045278874.1 | -
PUTA3 | L-Glutamate 5-semialdehyde + H2O + NAD+ => L-Glutamate + 2 H+ + NADH | cytosol | 1.2.1.88 | WP_052678833.1 | -
Ornithine transacetylase | N2-Acetyl-L-ornithine + L-Glutamate <=> N-Acetyl-L-glutamate + Ornithine | cytosol | 2.3.1.35 | WP_045278866.1 or WP_045279814.1 | -

Genes: WP_045278874.1, WP_045278866.1, WP_045279814.1, WP_052678833.1

Subsystem: Amino Acid Metabolism